# Cell wall organisation > hemicellulose > arabinogalactan > biosynthesis > beta-1,3-arabinofuranosyltransferase (RAY)

Organism: Anthoceros agrestis
Source: MapMan bin assignment (PLAZA 5.0)

Genes assigned to this bin (3):
- AagrBONN_evm.TU.Sc2ySwM_117.259
- AagrBONN_evm.TU.Sc2ySwM_368.2296
- AagrBONN_evm.TU.Sc2ySwM_368.2555

Identifier: 21.2.5.1.4
Parent bin: Cell wall organisation > hemicellulose > arabinogalactan > biosynthesis
